Carbohydrate-active enzymes of one genome, by CAZy family (locus or protein name [GenBank protein]).
Glycoside Hydrolases (GH) in 54 proteins; GlycosylTransferases (GT) in 35 proteins; Carbohydrate Esterases (CE) in 3 proteins; Auxiliary Activitys (AA) in 3 proteins; Carbohydrate-Binding Modules (CBM) in 21 proteins

GH1
  JV59_23335 [AIS57907.1]
GH2
  JV59_19645 (LacZ) [AIS57242.1]
  JV59_12065 [AIS55752.1]
GH3
  JV59_12380 [AIS55810.1]
  JV59_09920 (fragment) [AIS55357.1]
GH4
  JV59_12110 [AIS55761.1]
GH9
  JV59_01625 [AIS53882.1]
GH13
  JV59_20645 [AIS57421.1]
  JV59_02670 [AIS54077.1]
  JV59_16425 [AIS56671.1]
  JV59_16795 [AIS56733.1]
  JV59_20465 [AIS57393.1]
  JV59_22020 [AIS57667.1]
  JV59_20140 [AIS57330.1]
GH13+CBM26
  JV59_24880 [AIS58275.1]
GH18+CBM5
  JV59_24030 [AIS58031.1]
GH18+CBM5+CBM5
  JV59_10135 [AIS55395.1]
  JV59_17265 [AIS56809.1]
GH19
  JV59_22715 [AIS57793.1]
GH19+CBM5
  JV59_11690 [AIS55684.1]
GH20
  JV59_11415 [AIS55637.1]
  JV59_22775 [AIS57803.1]
  JV59_01615 [AIS53880.1]
GH23
  JV59_00825 [AIS53733.1]
  JV59_11485 [AIS55649.1]
  JV59_12305 [AIS55796.1]
  JV59_12340 [AIS55803.1]
  JV59_03375 [AIS54197.1]
GH23+CBM50+CBM50+CBM50
  JV59_02560 [AIS54057.1]
GH32
  JV59_05100 [AIS54514.1]
  JV59_05865 [AIS54642.1]
  JV59_20470 [AIS58125.1]
GH36
  JV59_25430 [AIS58362.1]
  JV59_04305 [AIS56482.1]
GH38
  JV59_22280 [AIS57710.1]
  JV59_22025 [AIS57668.1]
GH63
  JV59_12095 [AIS55758.1]
GH65
  JV59_20490 [AIS57397.1]
GH73
  JV59_03110 [AIS54156.1]
GH77
  JV59_22430 [AIS57739.1]
GH94
  JV59_01610 [AIS53879.1]
GH102
  JV59_11770 [AIS55700.1]
GH103
  JV59_03930 [AIS54302.1]
GH171
  JV59_34145 [AIU67327.1]
GHnc
  JV59_06870 [AIS54827.1]
  JV59_12935 [AIS55913.1]
  JV59_20770 [AIS57446.1]
  JV59_34475 [AIU67387.1]
  JV59_27080 [AIU66075.1]
GT1
  JV59_12855 [AIS55901.1]
GT2
  JV59_05885 [AIS54646.1]
  JV59_04480 [AIS54402.1]
  JV59_05390 [AIS54560.1]
  JV59_06435 [AIS54746.1]
  JV59_14410 [AIS56178.1]
GT4
  JV59_06440 [AIS54747.1]
  JV59_06470 [AIS54752.1]
  JV59_06475 [AIS54753.1]
  JV59_06480 [AIS54754.1]
  JV59_14235 [AIS56144.1]
  JV59_14350 [AIS56167.1]
  JV59_16475 [AIS56679.1]
  JV59_16500 [AIS56683.1]
  JV59_23450 [AIS57928.1]
GT5
  JV59_04095 [AIS54334.1]
GT9
  JV59_14405 [AIS56177.1]
GT19
  JV59_02515 (LpxB) [AIS54048.1]
GT25
  JV59_14360 [AIS56169.1]
  JV59_14395 [AIS56175.1]
GT26
  JV59_16510 [AIS56685.1]
GT28
  JV59_02055 (MurG) [AIS53960.1]
GT30
  JV59_14385 [AIS56173.1]
GT32
  JV59_14380 [AIS56172.1]
GT35
  JV59_22435 [AIS57740.1]
GT51
  JV59_00055 [AIS53607.1]
  JV59_01560 [AIS53870.1]
GT83
  JV59_04485 [AIS54403.1]
GT119
  JV59_02050 [AIS53959.1]
  JV59_27085 [AIU66076.1]
GT121
  JV59_38575 [AIU68123.1]
  JV59_17005 [AIS58080.1]
GTnc
  JV59_06450 [AIS54749.1]
  JV59_05410 [AIS54563.1]
  JV59_14315 [AIS56160.1]
CE4
  JV59_22630 [AIS57776.1]
CE9
  JV59_11390 (NagA) [AIS55632.1]
CE11
  JV59_02080 (LpxC) [AIS53965.1]
AA10
  JV59_18295 [AIS56997.1]
AA10+CBM5
  JV59_09820 [AIS55341.1]
  JV59_18675 [AIS57067.1]
CBM5
  JV59_23735 [AIS57979.1]
  JV59_09925 [AIS55358.1]
CBM5+CBM5
  JV59_16080 [AIS56606.1]
CBM5+CBM73+GH18
  JV59_02335 [AIS54014.1]
CBM13
  JV59_07180 [AIS54885.1]
CBM34+GH13
  JV59_16790 [AIS56732.1]
CBM41+CBM48+GH13+GH13
  JV59_20985 [AIS57484.1]
CBM48+GH13
  JV59_22425 [AIS57738.1]
  JV59_21110 [AIS57505.1]
CBM50
  JV59_01360 [AIS53831.1]
CBM50+CBM50+CBM50
  JV59_00365 [AIS53657.1]

The entry described above is Vibrio coralliilyticus OCN014.